Arginine biosynthesis in Malaciobacter mytili LMG 24559

Genome GCF_003346775.1 (Campylobacterota); 12 of 12 orthologous groups present.

- ArgA, N-acetylglutamate synthase (COG1246; EC 2.3.1.1): AMYT_RS03565 (WP_114841183.1, 185 aa), AMYT_RS06595 (WP_114841761.1, 152 aa), AMYT_RS08580 (WP_114842138.1, 153 aa)
- ArgJ, Glutamate N-acetyltransferase (ornithine transacetylase) (COG1364; EC 2.3.1.1;EC 2.3.1.35): AMYT_RS09720 (WP_114842353.1, 393 aa)
- ArgB, N-acetylglutamate kinase (COG0548; EC 2.7.2.8): AMYT_RS01880 (WP_114840873.1, 300 aa)
- ArgC, N-acetyl-gamma-glutamylphosphate reductase (COG0002; EC 1.2.1.38): AMYT_RS04100 (WP_114841287.1, 334 aa)
- ArgD, Acetylornithine aminotransferase (COG0160; EC 2.6.1.11): AMYT_RS08265 (WP_114842077.1, 426 aa)
- ArgD, Acetylornithine aminotransferase (COG4992; EC 2.6.1.11;EC 2.6.1.17): AMYT_RS12030 (WP_114842766.1, 397 aa)
- ArgE, Acetylornithine deacetylase (COG0624; EC 3.5.1.16): AMYT_RS06590 (WP_114841760.1, 366 aa)
- CarA, Carbamoylphosphate synthase small subunit (COG0505; EC 6.3.5.5): AMYT_RS00785 (WP_114840676.1, 374 aa)
- CarB, Carbamoylphosphate synthase large subunit (COG0458; EC 6.3.5.5): AMYT_RS04425 (WP_114841347.1, 339 aa), AMYT_RS06475 (WP_114841738.1, 1080 aa)
- ArgF, Ornithine carbamoyltransferase (COG0078; EC 2.1.3.3): AMYT_RS07120 (WP_114841862.1, 309 aa)
- ArgG, Argininosuccinate synthase (COG0137; EC 6.3.4.5): AMYT_RS07035 (WP_114841845.1, 412 aa)
- ArgH, Argininosuccinate lyase (COG0165; EC 4.3.2.1): AMYT_RS04080 (WP_114841283.1, 463 aa)
